# Protein translocation > chloroplast > inner envelope TIC translocation system > TIC-20 complex > component Tic100

Organism: Cucumis sativus L.
Source: MapMan bin assignment (PLAZA 5.0)

Genes assigned to this bin (1):
- CsaV3_6G014720

Identifier: 23.1.3.1.3
Parent bin: Protein translocation > chloroplast > inner envelope TIC translocation system > TIC-20 complex
